A KEGG organism pathway
Organism: Shewanella xiamenensis (Prokaryotes > Bacteria > other Gammaproteobacteria > Shewanella)
Derived from the reference map by orthology, which does not show that the pathway is active here.

[Reaction sequence 1 (genes listed for only part of it)]
1) L-Glutamate => 4-Aminobutanoate. Reaction R00261. No gene is listed for this step.
2) 4-Aminobutanoate <=> Succinate semialdehyde. 4-Aminobutanoate + 2-Oxoglutarate <=> Succinate semialdehyde + L-Glutamate (R01648, EC 2.6.1.19). Catalysed by 4-aminobutyrate aminotransferase / (S)-3-amino-2-methylpropionate transaminase / 5-aminovalerate transaminase: gabT (MKD32_15150).
3) Succinate semialdehyde => Succinate. Succinate semialdehyde + NAD+ + H2O <=> Succinate + NADH + H+ (R00713, EC 1.2.1.16). Catalysed by succinate-semialdehyde dehydrogenase / glutarate-semialdehyde dehydrogenase: gabD (MKD32_15155). Alternatively: Succinate semialdehyde + NADP+ + H2O <=> Succinate + NADPH + H+ (R00714, EC 1.2.1.16, 1.2.1.79). Catalysed by succinate-semialdehyde dehydrogenase / glutarate-semialdehyde dehydrogenase: gabD.

[Further reactions]
* Acetyl-CoA <=> Acetoacetyl-CoA. 2 Acetyl-CoA <=> CoA + Acetoacetyl-CoA (R00238, EC 2.3.1.9). Catalysed by acetyl-CoA C-acetyltransferase: MKD32_13500.
* (S)-3-Hydroxy-3-methylglutaryl-CoA => Acetoacetate + Acetyl-CoA. (S)-3-Hydroxy-3-methylglutaryl-CoA <=> Acetyl-CoA + Acetoacetate (R01360, EC 4.1.3.4). Catalysed by hydroxymethylglutaryl-CoA lyase: MKD32_12495.
* Acetoacetate <=> Acetoacetyl-CoA. Succinyl-CoA + Acetoacetate <=> Succinate + Acetoacetyl-CoA (R00410, EC 2.8.3.5). Catalysed by 3-oxoacid CoA-transferase subunit A: MKD32_12500; 3-oxoacid CoA-transferase subunit B: MKD32_12505.
* Succinate <=> Fumarate. Quinone + Succinate <=> Hydroquinone + Fumarate (R02164, EC 1.3.5.1). Catalysed by succinate dehydrogenase flavoprotein subunit: MKD32_18940; succinate dehydrogenase flavoprotein subunit: sdhA (MKD32_12335); succinate dehydrogenase iron-sulfur subunit: MKD32_12330; succinate dehydrogenase cytochrome b subunit: sdhC (MKD32_12345); succinate dehydrogenase membrane anchor subunit: sdhD (MKD32_12340); succinate dehydrogenase iron-sulfur subunit: MKD32_18935; succinate dehydrogenase subunit C: MKD32_18945, MKD32_18950.
* Fumarate <=> Succinate. Succinate + 2 Ferricytochrome c <=> Fumarate + 2 Ferrocytochrome c (R13137, EC 1.3.2.4). Catalysed by fumarate reductase (cytochrome): fccA (MKD32_16500).
* Pyruvate => (S)-2-Acetolactate. (S)-2-Acetolactate + CO2 <=> 2 Pyruvate (R00226, EC 2.2.1.6). Catalysed by acetolactate synthase I/II/III large subunit: ilvG (MKD32_01985), MKD32_10885; acetolactate synthase I/III small subunit: ilvN (MKD32_10890); acetolactate synthase II small subunit: ilvM (MKD32_01990).
* Butanal => Butanoyl-CoA. Butanal + CoA + NAD+ <=> Butanoyl-CoA + NADH + H+ (R01172, EC 1.2.1.10). Catalysed by acetaldehyde dehydrogenase / alcohol dehydrogenase: adhE (MKD32_08970).
* Crotonoyl-CoA => Butanoyl-CoA. Butanoyl-CoA + NAD+ <=> Crotonoyl-CoA + NADH + H+ (R01171, EC 1.3.1.44). Catalysed by enoyl-[acyl-carrier protein] reductase / trans-2-enoyl-CoA reductase (NAD+): MKD32_12945.
* Crotonoyl-CoA <=> (S)-3-Hydroxybutanoyl-CoA. (S)-3-Hydroxybutanoyl-CoA <=> Crotonoyl-CoA + H2O (R03026, EC 4.2.1.17). Catalysed by 3-hydroxyacyl-CoA dehydrogenase / enoyl-CoA hydratase / 3-hydroxybutyryl-CoA epimerase: fadJ (MKD32_07385); 3-hydroxyacyl-CoA dehydrogenase / enoyl-CoA hydratase / 3-hydroxybutyryl-CoA epimerase / enoyl-CoA isomerase: fadB (MKD32_00070).
* (S)-3-Hydroxybutanoyl-CoA <=> Acetoacetyl-CoA. (S)-3-Hydroxybutanoyl-CoA + NAD+ <=> Acetoacetyl-CoA + NADH + H+ (R01975, EC 1.1.1.35). Catalysed by 3-hydroxyacyl-CoA dehydrogenase / enoyl-CoA hydratase / 3-hydroxybutyryl-CoA epimerase: fadJ; 3-hydroxyacyl-CoA dehydrogenase / enoyl-CoA hydratase / 3-hydroxybutyryl-CoA epimerase / enoyl-CoA isomerase: fadB.
* (S)-3-Hydroxybutanoyl-CoA <=> (R)-3-Hydroxybutanoyl-CoA (R03276, EC 5.1.2.3). Catalysed by 3-hydroxyacyl-CoA dehydrogenase / enoyl-CoA hydratase / 3-hydroxybutyryl-CoA epimerase: fadJ; 3-hydroxyacyl-CoA dehydrogenase / enoyl-CoA hydratase / 3-hydroxybutyryl-CoA epimerase / enoyl-CoA isomerase: fadB.
* Glutaconyl-1-CoA => Crotonoyl-CoA. Glutaconyl-1-CoA <=> Crotonoyl-CoA + CO2 (R03028, EC 1.3.8.6, 7.2.4.5). Catalysed by carboxybiotin decarboxylase: MKD32_08125.

[Compounds on the reference map, across all species]
Pyruvate; Acetyl-CoA; L-Glutamate; 2-Oxoglutarate; Succinate; Succinyl-CoA; Fumarate; Methanol; Butanoyl-CoA; Acetoacetate; Acetone; Succinate semialdehyde; Butanoic acid; Acetoacetyl-CoA; 4-Aminobutanoate; (S)-3-Hydroxy-3-methylglutaryl-CoA; (R)-Malate; Diacetyl; (R)-Acetoin; Crotonoyl-CoA; 4-Hydroxybutanoic acid; (R)-3-Hydroxybutanoate; (S)-3-Hydroxybutanoyl-CoA; Maleic acid; Butanal; (S)-Acetoin; Propan-2-ol; Vinylacetyl-CoA; Glutaconyl-1-CoA; Butanoylphosphate; 2-Hydroxyglutarate; (R,R)-Butane-2,3-diol; (S,S)-Butane-2,3-diol; 2-Hydroxyglutaryl-CoA; (R)-3-Hydroxybutanoyl-CoA; (R)-3-((R)-3-Hydroxybutanoyloxy)butanoate; (S)-2-Acetolactate; 1-Butanol; Poly-beta-hydroxybutyrate; 3-Butynoate; 3-Butyn-1-al; 3-Butyn-1-ol; 4-Hydroxybutyryl-CoA; Methyl acetate; meso-2,3-Butanediol; Propane; Butane

The pathway described above: Butanoate metabolism - Shewanella xiamenensis
KEGG pathway sxm00650
Class: Metabolism > Carbohydrate metabolism

[Related pathways]
* Glycolysis / Gluconeogenesis; Citrate cycle (TCA cycle); Alanine, aspartate and glutamate metabolism; Arginine and proline metabolism; Pyruvate metabolism; Vitamin B6 metabolism
